Glutathione metabolism in Nonomuraea deserti

Class: Sulfur metabolism. Proteins placed by automatic annotation (unreviewed entries).

Member: glutathione gamma-glutamate hydrolase (EC 3.4.19.13); gamma-glutamyltransferase (EC 2.3.2.2). Genes: ggt (E1292_30945, A0A4R4V3L1)
  glutathione + H2O = L-cysteinylglycine + L-glutamate [RHEA:28807]
  an N-terminal (5-L-glutamyl)-[peptide] + an alpha-amino acid = 5-L-glutamyl amino acid + an N-terminal L-alpha-aminoacyl-[peptide] [RHEA:23904]
  an S-substituted glutathione + H2O = an S-substituted L-cysteinylglycine + L-glutamate [RHEA:59468]
